FMN biosynthesis in Mycolicibacterium arabiense

Class: Cofactor biosynthesis. Proteins placed by automatic annotation (unreviewed entries).

Sub-pathway: FMN from riboflavin (ATP route)
Step 1 of 1: riboflavin kinase (EC 2.7.1.26); FAD synthase (EC 2.7.7.2). Genes: ribF (MARA_17250, A0A7I7RUN2)
  riboflavin + ATP = FMN + ADP + H(+) [RHEA:14357]
  FMN + ATP + H(+) = FAD + diphosphate [RHEA:17237]
